# DNA replication - Thermosipho africanus
KEGG pathway taf03030
Organism: Thermosipho africanus (Prokaryotes > Bacteria > Thermotogota > Thermosipho)
The steps and any description are KEGG's general ones. This genome's genes are matched to them by orthology.
Class: Genetic Information Processing > Replication and repair

[Genes]
- THA_800: DNA polymerase III PolC-type [K02342; EC 2.7.7.7]
- THA_1857: DNA polymerase III subunit alpha [K02337; EC 2.7.7.7]
- polC (THA_1319): DNA polymerase III, alpha subunit, Gram-positive type [K03763; EC 2.7.7.7]
- THA_1713: DNA polymerase III, gamma and tau subunit [K02343; EC 2.7.7.7]
- THA_193: DNA polymerase III, gamma subunit-related protein [K02341; EC 2.7.7.7]
- THA_1455: DNA polymerase III, delta subunit superfamily [K02340; EC 2.7.7.7]
- dnaN (THA_1368): DNA polymerase III, beta subunit [K02338; EC 2.7.7.7]
- dnaB2 (THA_1353): replicative DNA helicase [K02314; EC 5.6.2.3]
- dnaB1 (THA_826): replicative DNA helicase [K02314; EC 5.6.2.3]
- THA_1310: DNA primase [K02316; EC 2.7.7.101]
- THA_638: ssb single-strand binding protein [K03111]
- THA_890: ribonuclease H-related protein [K03469; EC 3.1.26.4]
- rnhB (THA_204): ribonuclease HII [K03470; EC 3.1.26.4]
- THA_211: DNA polymerase I [K02335; EC 2.7.7.7]
- ligA (THA_1772): DNA ligase, NAD-dependent [K01972; EC 6.5.1.2]
